Protein homeostasis > ubiquitin-proteasome system > ubiquitin-fold protein conjugation > Cullin-based ubiquitylation complexes > CUL4-DDB1 E3 ubiquitin ligase complexes > substrate adaptor activities > COP1-SPA substrate adaptor subcomplex
Marchantia polymorpha, MapMan bin assignment (PLAZA 5.0)

Identifier: 19.2.2.8.3.4.4
Parent bin: Protein homeostasis > ubiquitin-proteasome system > ubiquitin-fold protein conjugation > Cullin-based ubiquitylation complexes > CUL4-DDB1 E3 ubiquitin ligase complexes > substrate adaptor activities
Child terms with annotated genes: Protein homeostasis > ubiquitin-proteasome system > ubiquitin-fold protein conjugation > Cullin-based ubiquitylation complexes > CUL4-DDB1 E3 ubiquitin ligase complexes > substrate adaptor activities > COP1-SPA substrate adaptor subcomplex > component COP1 (1); Protein homeostasis > ubiquitin-proteasome system > ubiquitin-fold protein conjugation > Cullin-based ubiquitylation complexes > CUL4-DDB1 E3 ubiquitin ligase complexes > substrate adaptor activities > COP1-SPA substrate adaptor subcomplex > regulator component SPA (1)

Protein homeostasis > ubiquitin-proteasome system > ubiquitin-fold protein conjugation > Cullin-based ubiquitylation complexes > CUL4-DDB1 E3 ubiquitin ligase complexes > substrate adaptor activities > COP1-SPA substrate adaptor subcomplex > component COP1 (1):
Mapoly0143s0030

Protein homeostasis > ubiquitin-proteasome system > ubiquitin-fold protein conjugation > Cullin-based ubiquitylation complexes > CUL4-DDB1 E3 ubiquitin ligase complexes > substrate adaptor activities > COP1-SPA substrate adaptor subcomplex > regulator component SPA (1):
Mapoly0100s0059
